One subsystem of EMBL GEMs Arthrobacter cupressi CGMCC 1 10783, a genome-scale metabolic model of Arthrobacter cupressi CGMCC 1 10783: 5 reactions and 2 genes.
The model file names no subsystems; reactions are grouped by the subsystem or pathway that their identifiers have in BiGG, VMH, KEGG or MetaCyc, so a group may be only a fragment of its pathway.

reaction | equation | compartment | EC | gene rule | PMID
DCPDPS | Farnesyl diphosphate + 7 Isopentenyl diphosphate -> 7 Diphosphate + (E,E,E,E,E,E,E,Z,Z) Decaprenyl diphosphate | cytosol | - | - | -
UDPDPS2 | Isopentenyl diphosphate + (E,E,E,E,E,E,E,Z,Z) Decaprenyl diphosphate -> Diphosphate + Undecaprenyl diphosphate | cytosol | - | WP_074591034.1 | -
Decaprenyl synthase | Farnesyl diphosphate + 7 Isopentenyl diphosphate -> 7 Diphosphate + All trans Decaprenyl diphosphate | cytosol | 2.5.1.91 | - | -
Undecaprenyl-diphosphate synthase | Isopentenyl diphosphate + All trans Decaprenyl diphosphate -> Diphosphate + Undecaprenyl diphosphate | cytosol | - | WP_074591034.1 | -
2C-methyl-D-erythritol 2,4 cyclodiphosphate dehydratase | 2-C-methyl-D-erythritol 2,4-cyclodiphosphate + H+ -> 1-hydroxy-2-methyl-2-(E)-butenyl 4-diphosphate + H2O | cytosol | - | WP_074589139.1 | -

Genes: WP_074589139.1, WP_074591034.1

Subsystem: Polyprenyl Metabolism